One subsystem of EMBL GEMs Streptomyces azureus ATCC 14921, a genome-scale metabolic model of Streptomyces azureus ATCC 14921: 21 reactions and 36 genes.
The model file names no subsystems; reactions are grouped by the subsystem or pathway that their identifiers have in BiGG, VMH, KEGG or MetaCyc, so a group may be only a fragment of its pathway.

1. Alcohol dehydrogenase (ethanol, NADP), EC 1.1.1.1, 1.1.1.184, 1.1.1.2
   Ethanol + NADP+ <=> Acetaldehyde + H+ + NADPH  (cytosol)
   Genes: WP_059415700.1 or WP_059421142.1

2. Enolase, EC 4.2.1.11
   D-Glycerate 2-phosphate <=> H2O + Phosphoenolpyruvate  (cytosol)
   Genes: WP_059424418.1

3. Pyruvate kinase, EC 2.7.1.40
   ADP + H+ + Phosphoenolpyruvate => ATP + Pyruvate  (cytosol)
   Genes: WP_059414419.1 or WP_059420919.1

4. L-lactate dehydrogenase, EC 1.1.1.27
   L-Lactate + NAD+ <=> H+ + NADH + Pyruvate  (cytosol)
   Genes: WP_059413833.1

5. Phosphoenolpyruvate synthase, EC 2.7.9.2
   ATP + H2O + Pyruvate => AMP + 2 H+ + Phosphoenolpyruvate + Phosphate  (cytosol)
   Genes: WP_059415621.1 or WP_059422813.1

6. Fructose-bisphosphate aldolase, EC 4.1.2.13
   D-Fructose 1,6-bisphosphate <=> Dihydroxyacetone phosphate + Glyceraldehyde 3-phosphate  (cytosol)
   Genes: WP_059414036.1 or WP_059417945.1

7. Triose-phosphate isomerase, EC 5.3.1.1
   Dihydroxyacetone phosphate <=> Glyceraldehyde 3-phosphate  (cytosol)
   Genes: WP_059418257.1 or WP_059418258.1

8. Glyceraldehyde-3-phosphate dehydrogenase, EC 1.2.1.59
   Glyceraldehyde 3-phosphate + NAD+ + Phosphate <=> 3-Phospho-D-glyceroyl phosphate + H+ + NADH  (cytosol)
   Genes: WP_059414557.1 or WP_059416815.1 or WP_059418259.1

9. Glyceraldehyde-3-phosphate dehydrogenase (NAD(P)+) (phosphorylating), EC 1.2.1.59
   3-Phospho-D-glyceroyl phosphate + H+ + NADPH => Glyceraldehyde 3-phosphate + NADP+ + Phosphate  (cytosol)
   Genes: WP_059416815.1

10. Phosphoglycerate kinase, EC 2.7.2.3
   3-Phospho-D-glycerate + ATP <=> 3-Phospho-D-glyceroyl phosphate + ADP  (cytosol)
   Genes: WP_059418258.1

11. Fructose-bisphosphatase, EC 3.1.3.11
   D-Fructose 1,6-bisphosphate + H2O => D-Fructose 6-phosphate + Phosphate  (cytosol)
   Genes: WP_059418031.1 or WP_059421254.1

12. Glucose-6-phosphate isomerase, EC 5.3.1.9
   D-Glucose 6-phosphate <=> D-Fructose 6-phosphate  (cytosol)
   Genes: WP_059418252.1

13. Glycine-cleavage complex, EC 1.8.1.4
   NAD+ + Dihydrolipolprotein => H+ + NADH + Lipoylprotein  (cytosol)
   Genes: WP_059414811.1 and WP_059421160.1

14. Hexokinase (D-glucose:ATP), EC 2.7.1.2
   ATP + D-Glucose => ADP + D-Glucose 6-phosphate + H+  (cytosol)
   Genes: WP_020272969.1 or WP_059416527.1 or WP_059417008.1 or WP_059420732.1

15. PEPCK re, EC 4.1.1.32
   GTP + Oxaloacetate => CO2 + GDP + Phosphoenolpyruvate  (cytosol)
   Genes: WP_059414237.1

16. Phosphoglycerate mutase, EC 5.4.2.12
   D-Glycerate 2-phosphate <=> 3-Phospho-D-glycerate  (cytosol)
   Genes: WP_020271854.1 or WP_059418519.1 or WP_059419292.1 or WP_059419380.1 or WP_059424513.1

17. 1,4-alpha-glucan branching enzyme (glycogen -> bglycogen), EC 2.4.1.18
   Glycogen => Branching glycogen  (cytosol)
   Genes: WP_078945159.1

18. Glycogen debranching enzyme (bglycogen -> glycogen), EC 2.4.1.18
   Branching glycogen => Glycogen  (cytosol)
   Genes: WP_059415168.1 or WP_059423683.1

19. Glycogen phosphorylase
   Glycogen + Phosphate => D-Glucose 1-phosphate  (cytosol)
   Genes: WP_059415188.1

20. Glucose-1-phosphate adenylyltransferase, EC 2.7.7.27
   ATP + D-Glucose 1-phosphate + H+ => ADPglucose + Diphosphate  (cytosol)
   Genes: WP_059422531.1

21. Glycogen synthase (ADPGlc), EC 2.4.1.21
   ADPglucose => ADP + Glycogen + H+  (cytosol)
   Genes: WP_059413733.1

Genes: WP_059415700.1, WP_059421142.1, WP_059424418.1, WP_059414036.1, WP_059417945.1, WP_059418031.1, WP_059421254.1, WP_059414557.1, WP_059416815.1, WP_059418259.1, WP_059414811.1, WP_059421160.1, WP_078945159.1, WP_059415188.1, WP_059413733.1, WP_059415168.1, WP_059423683.1, WP_059422531.1, WP_020272969.1, WP_059416527.1, WP_059417008.1, WP_059420732.1, WP_059413833.1, WP_059414237.1, WP_059418252.1, WP_059418258.1, WP_020271854.1, WP_059418519.1, WP_059419292.1, WP_059419380.1, WP_059424513.1, WP_059415621.1, WP_059422813.1, WP_059414419.1, WP_059420919.1, WP_059418257.1

Subsystem: Glycolysis / Gluconeogenesis